CTP biosynthesis via de novo pathway in Thrips palmi

Class: Pyrimidine metabolism. Proteins placed by automatic annotation (unreviewed entries).

Sub-pathway: CTP from UDP
Step 2 of 2: CTP synthase (glutamine hydrolyzing) (EC 6.3.4.2). Genes: LOC117649156 (A0A6P8Z4U0)
  UTP + L-glutamine + ATP + H2O = CTP + L-glutamate + ADP + phosphate + 2 H(+) [RHEA:26426]
